Pathway: Riboflavin metabolism - Exiguobacterium mexicanum
KEGG pathway emex00740
Organism: Exiguobacterium mexicanum (Prokaryotes > Bacteria > Bacilli > Exiguobacterium)
Projected from a reference pathway through KEGG orthologs, so not all of it need apply to this organism.
Only part of this genome's gene assignments is listed here.
Class: Metabolism > Metabolism of cofactors and vitamins

Riboflavin biosynthesis, plants and bacteria, GTP => riboflavin/FMN/FAD (module M00125, complete in this genome)
1. GTP => 2,5-Diamino-6-(5-phospho-D-ribosylamino)pyrimidin-4(3H)-one. GTP + 4 H2O <=> Formate + 2,5-Diamino-6-(5-phospho-D-ribosylamino)pyrimidin-4(3H)-one + 2 Orthophosphate (R00425, EC 3.5.4.25). Catalysed by 3,4-dihydroxy 2-butanone 4-phosphate synthase / GTP cyclohydrolase II: ribB (ACNOIU_03810).
2. 2,5-Diamino-6-(5-phospho-D-ribosylamino)pyrimidin-4(3H)-one => 5-Amino-6-(5'-phosphoribosylamino)uracil. 2,5-Diamino-6-(5-phospho-D-ribosylamino)pyrimidin-4(3H)-one + H2O <=> 5-Amino-6-(5'-phosphoribosylamino)uracil + Ammonia (R03459, EC 3.5.4.26). Catalysed by diaminohydroxyphosphoribosylaminopyrimidine deaminase / 5-amino-6-(5-phosphoribosylamino)uracil reductase: ribD (ACNOIU_03800).
3. 5-Amino-6-(5'-phosphoribosylamino)uracil => 5-Amino-6-(5'-phospho-D-ribitylamino)uracil. 5-Amino-6-(5'-phospho-D-ribitylamino)uracil + NADP+ <=> 5-Amino-6-(5'-phosphoribosylamino)uracil + NADPH + H+ (R03458, EC 1.1.1.193). Catalysed by diaminohydroxyphosphoribosylaminopyrimidine deaminase / 5-amino-6-(5-phosphoribosylamino)uracil reductase: ribD.
4. 5-Amino-6-(5'-phospho-D-ribitylamino)uracil => 5-Amino-6-(1-D-ribitylamino)uracil. Reaction R07280.
5. New starting compound: D-Ribulose 5-phosphate => L-3,4-Dihydroxybutan-2-one 4-phosphate. D-Ribulose 5-phosphate <=> L-3,4-Dihydroxybutan-2-one 4-phosphate + Formate (R07281, EC 4.1.99.12). Catalysed by 3,4-dihydroxy 2-butanone 4-phosphate synthase / GTP cyclohydrolase II: ribB.
6. 5-Amino-6-(1-D-ribitylamino)uracil + L-3,4-Dihydroxybutan-2-one 4-phosphate => 6,7-Dimethyl-8-(D-ribityl)lumazine. 5-Amino-6-(1-D-ribitylamino)uracil + L-3,4-Dihydroxybutan-2-one 4-phosphate <=> 6,7-Dimethyl-8-(D-ribityl)lumazine + 2 H2O + Orthophosphate (R04457, EC 2.5.1.78). Catalysed by 6,7-dimethyl-8-ribityllumazine synthase: ribE (ACNOIU_03815).
7. 6,7-Dimethyl-8-(D-ribityl)lumazine => Riboflavin. 2 6,7-Dimethyl-8-(D-ribityl)lumazine <=> Riboflavin + 5-Amino-6-(1-D-ribitylamino)uracil (R00066, EC 2.5.1.9). Catalysed by riboflavin synthase: ribE (ACNOIU_03805).
8. Riboflavin => FMN. Reaction R00549.
9. FMN => FAD. Reaction R00161.

Further reactions
- Prenol => Dimethylallyl phosphate. Prenol + ATP <=> Dimethylallyl phosphate + ADP (R12897, EC 2.7.1.-). Catalysed by hydroxyethylthiazole kinase: thiM (ACNOIU_01295).

Modules complete in this genome
- Riboflavin biosynthesis, plants and bacteria, GTP => riboflavin/FMN/FAD (M00125)
